Regulon: C.cajan_15062 targets
Species: Cajanus cajan
Database: PlantRegMap
Method: promoter scan with the factor's binding motif, no further support

Genes with the motif in their promoter (354):
C.cajan_00061, C.cajan_00069, C.cajan_00173, C.cajan_00178, C.cajan_00395, C.cajan_00654, C.cajan_00911, C.cajan_01010, C.cajan_01656, C.cajan_01997, C.cajan_02452, C.cajan_02542, C.cajan_02561, C.cajan_03144, C.cajan_03179, C.cajan_03193, C.cajan_03326, C.cajan_03421, C.cajan_03423, C.cajan_03529, C.cajan_03544, C.cajan_03669, C.cajan_04138, C.cajan_04351, C.cajan_04502,
C.cajan_04882, C.cajan_04905, C.cajan_05009, C.cajan_05025, C.cajan_05162, C.cajan_05271, C.cajan_05610, C.cajan_05735, C.cajan_05739, C.cajan_05746, C.cajan_06069, C.cajan_06238, C.cajan_06567, C.cajan_06722, C.cajan_06775, C.cajan_07135, C.cajan_07187, C.cajan_07773, C.cajan_07797, C.cajan_07859, C.cajan_07899, C.cajan_07919, C.cajan_08001, C.cajan_08110, C.cajan_08219,
C.cajan_08259, C.cajan_08271, C.cajan_08329, C.cajan_08508, C.cajan_08663, C.cajan_08833, C.cajan_08855, C.cajan_08861, C.cajan_09421, C.cajan_09439, C.cajan_09458, C.cajan_09521, C.cajan_09522, C.cajan_09659, C.cajan_09702, C.cajan_10269, C.cajan_10515, C.cajan_10533, C.cajan_10537, C.cajan_10548, C.cajan_11047, C.cajan_11082, C.cajan_11235, C.cajan_11504, C.cajan_11537,
C.cajan_11629, C.cajan_11644, C.cajan_11713, C.cajan_11998, C.cajan_12062, C.cajan_12337, C.cajan_12352, C.cajan_12485, C.cajan_12625, C.cajan_12627, C.cajan_12924, C.cajan_12981, C.cajan_13088, C.cajan_13113, C.cajan_13292, C.cajan_13439, C.cajan_13471, C.cajan_13526, C.cajan_13673, C.cajan_13768, C.cajan_14391, C.cajan_15059, C.cajan_15282, C.cajan_15539, C.cajan_15891,
C.cajan_15968, C.cajan_16113, C.cajan_16315, C.cajan_16501, C.cajan_16568, C.cajan_16907, C.cajan_17004, C.cajan_17119, C.cajan_17504, C.cajan_17560, C.cajan_17869, C.cajan_17887, C.cajan_17977, C.cajan_18129, C.cajan_18186, C.cajan_18417, C.cajan_18429, C.cajan_18514, C.cajan_18564, C.cajan_18578, C.cajan_18706, C.cajan_18927, C.cajan_18986, C.cajan_19166, C.cajan_19180,
C.cajan_19401, C.cajan_19418, C.cajan_19760, C.cajan_20011, C.cajan_20061, C.cajan_20139, C.cajan_20219, C.cajan_20238, C.cajan_20254, C.cajan_20262, C.cajan_20513, C.cajan_20593, C.cajan_20908, C.cajan_20909, C.cajan_21224, C.cajan_21569, C.cajan_21634, C.cajan_21844, C.cajan_21845, C.cajan_22148, C.cajan_22189, C.cajan_22345, C.cajan_22616, C.cajan_22931, C.cajan_22934,
C.cajan_22950, C.cajan_23059, C.cajan_23106, C.cajan_23111, C.cajan_23211, C.cajan_23305, C.cajan_23309, C.cajan_23436, C.cajan_23605, C.cajan_23636, C.cajan_23704, C.cajan_24447, C.cajan_24453, C.cajan_24536, C.cajan_24599, C.cajan_24742, C.cajan_24991, C.cajan_25026, C.cajan_25096, C.cajan_25197, C.cajan_25222, C.cajan_25256, C.cajan_25803, C.cajan_25831, C.cajan_25892,
C.cajan_25925, C.cajan_26142, C.cajan_26561, C.cajan_26721, C.cajan_26953, C.cajan_27312, C.cajan_27484, C.cajan_27511, C.cajan_27862, C.cajan_28188, C.cajan_28663, C.cajan_28702, C.cajan_28845, C.cajan_28866, C.cajan_29148, C.cajan_29321, C.cajan_29385, C.cajan_29496, C.cajan_29523, C.cajan_29544, C.cajan_29648, C.cajan_29676, C.cajan_29709, C.cajan_29784, C.cajan_29816,
C.cajan_29817, C.cajan_29870, C.cajan_30012, C.cajan_30126, C.cajan_30258, C.cajan_30489, C.cajan_30539, C.cajan_30656, C.cajan_30676, C.cajan_30712, C.cajan_30904, C.cajan_30940, C.cajan_31071, C.cajan_31222, C.cajan_31525, C.cajan_31831, C.cajan_31910, C.cajan_31951, C.cajan_32022, C.cajan_32045, C.cajan_32083, C.cajan_32277, C.cajan_32421, C.cajan_32426, C.cajan_32536,
C.cajan_32721, C.cajan_32769, C.cajan_33089, C.cajan_33171, C.cajan_33499, C.cajan_33604, C.cajan_33706, C.cajan_34011, C.cajan_34016, C.cajan_34026, C.cajan_34029, C.cajan_34043, C.cajan_34261, C.cajan_34287, C.cajan_34289, C.cajan_34304, C.cajan_34307, C.cajan_34322, C.cajan_34470, C.cajan_34771, C.cajan_34815, C.cajan_35412, C.cajan_35599, C.cajan_35622, C.cajan_35896,
C.cajan_35954, C.cajan_35979, C.cajan_36041, C.cajan_36042, C.cajan_36132, C.cajan_36222, C.cajan_36475, C.cajan_36478, C.cajan_36788, C.cajan_36945, C.cajan_37225, C.cajan_37259, C.cajan_37478, C.cajan_37671, C.cajan_37717, C.cajan_37782, C.cajan_37915, C.cajan_38047, C.cajan_38345, C.cajan_38346, C.cajan_38497, C.cajan_38691, C.cajan_38726, C.cajan_38808, C.cajan_39274,
C.cajan_39357, C.cajan_39621, C.cajan_39760, C.cajan_40074, C.cajan_40305, C.cajan_40367, C.cajan_40395, C.cajan_40401, C.cajan_40555, C.cajan_40587, C.cajan_40640, C.cajan_40736, C.cajan_40888, C.cajan_40938, C.cajan_40965, C.cajan_41058, C.cajan_41841, C.cajan_41952, C.cajan_41968, C.cajan_42061, C.cajan_42082, C.cajan_42209, C.cajan_42411, C.cajan_42412, C.cajan_42413,
C.cajan_42414, C.cajan_42476, C.cajan_42567, C.cajan_42579, C.cajan_42768, C.cajan_42882, C.cajan_42933, C.cajan_42939, C.cajan_42946, C.cajan_42947, C.cajan_42948, C.cajan_42950, C.cajan_43074, C.cajan_43156, C.cajan_43188, C.cajan_43265, C.cajan_43304, C.cajan_43386, C.cajan_43475, C.cajan_43500, C.cajan_43690, C.cajan_43717, C.cajan_43724, C.cajan_44030, C.cajan_44068,
C.cajan_44342, C.cajan_44460, C.cajan_44572, C.cajan_44717, C.cajan_44723, C.cajan_45034, C.cajan_45094, C.cajan_45122, C.cajan_45475, C.cajan_45517, C.cajan_45533, C.cajan_46026, C.cajan_46071, C.cajan_46243, C.cajan_46285, C.cajan_46309, C.cajan_46315, C.cajan_46387, C.cajan_46446, C.cajan_46786, C.cajan_46956, C.cajan_46997, C.cajan_47113, C.cajan_47227, C.cajan_47256,
C.cajan_47325, C.cajan_47625, C.cajan_47995, C.cajan_48164
